Proteasome - Vigna angularis (adzuki bean)
KEGG pathway var03050
Organism: Vigna angularis (adzuki bean) (Eukaryotes > Plants > Eudicots > Pea family)
Genes are placed on KEGG's reference pathway by orthology. The organism may not use every step.
Class: Genetic Information Processing > Folding, sorting and degradation

Genes
  108323383: probable 26S proteasome non-ATPase regulatory subunit 3 [K03033]
  108343341: probable 26S proteasome non-ATPase regulatory subunit 3 [K03033]
  108331734: uncharacterized protein LOC108331734 isoform X2 [K06693]
  108331424: 26S proteasome non-ATPase regulatory subunit 12 homolog A isoform X1 [K03035]
  108344030: 26S proteasome non-ATPase regulatory subunit 12 homolog A isoform X1 [K03035]
  108321845: 26S proteasome non-ATPase regulatory subunit 11 homolog [K03036]
  108337868: 26S proteasome non-ATPase regulatory subunit 11 homolog [K03036]
  108322246: 26S proteasome non-ATPase regulatory subunit 6 homolog [K03037]
  108326825: 26S proteasome non-ATPase regulatory subunit 7 homolog A [K03038]
  108319537: 26S proteasome non-ATPase regulatory subunit 13 homolog A [K03039]
  108335902: 26S proteasome non-ATPase regulatory subunit 13 homolog B [K03039]
  108343302: 26S proteasome non-ATPase regulatory subunit 14 homolog [K03030]
  108347467: 26S proteasome non-ATPase regulatory subunit 14 homolog [K03030]
  108319418: 26S proteasome non-ATPase regulatory subunit 8 homolog A [K03031]
  108330755: protein DELETION OF SUV3 SUPPRESSOR 1(I) [K10881]
  108337203: protein DSS1 HOMOLOG ON CHROMOSOME V [K10881]
  108321243: 26S proteasome non-ATPase regulatory subunit 4 homolog isoform X2 [K03029]
  108343924: 26S proteasome non-ATPase regulatory subunit 4 homolog [K03029]
  108340484: 26S proteasome non-ATPase regulatory subunit 2 homolog A [K03028]
  108323407: 26S proteasome non-ATPase regulatory subunit 1 homolog A [K03032]
  108322962: 26S proteasome regulatory subunit RPN13 [K06691]
  108347637: 26S proteasome regulatory subunit 7 [K03061]
  108323007: 26S proteasome regulatory subunit 4 homolog A [K03062]
  108323373: 26S proteasome regulatory subunit 4 homolog A [K03062]
  108320654: 26S proteasome regulatory subunit 8 homolog A [K03066]
  108337056: 26S proteasome regulatory subunit S10B homolog B [K03064]
  108342940: 26S proteasome regulatory subunit S10B homolog B [K03064]
  108326526: 26S proteasome regulatory subunit 6A homolog [K03065]
  108343128: 26S proteasome regulatory subunit 6B homolog [K03063]
  108342809: proteasome activator subunit 4 isoform X2 [K06699]
  108340628: proteasome subunit alpha type-6 [K02730; EC 3.4.25.1]
  108329335: proteasome subunit alpha type-2-A [K02726; EC 3.4.25.1]
  108345796: proteasome subunit alpha type-2-A [K02726; EC 3.4.25.1]
  108320151: proteasome subunit alpha type-4 [K02728; EC 3.4.25.1]
  108329630: proteasome subunit alpha type-4 [K02728; EC 3.4.25.1]
  108319628: proteasome subunit alpha type-7 [K02731; EC 3.4.25.1]
  108324017: proteasome subunit alpha type-5 [K02729; EC 3.4.25.1]
  108326643: proteasome subunit alpha type-5 [K02729; EC 3.4.25.1]
  108319052: proteasome subunit alpha type-1-B-like [K02725; EC 3.4.25.1]
  108338733: proteasome subunit alpha type-1-B [K02725; EC 3.4.25.1]
  108345924: proteasome subunit alpha type-3 [K02727; EC 3.4.25.1]
  108329972: proteasome subunit beta type-6 [K02738; EC 3.4.25.1]
  108336311: proteasome subunit beta type-7-B [K02739; EC 3.4.25.1]
  108332089: proteasome subunit beta type-3-A [K02735; EC 3.4.25.1]
  108336177: proteasome subunit beta type-3-A [K02735; EC 3.4.25.1]
  108324940: proteasome subunit beta type-2-A [K02734; EC 3.4.25.1]
  108323419: proteasome subunit beta type-5 [K02737; EC 3.4.25.1]
  108347992: proteasome subunit beta type-1 [K02732; EC 3.4.25.1]
  108340898: proteasome subunit beta type-4 [K02736; EC 3.4.25.1]
  108341149: probable proteasome inhibitor [K06700]
  108339605: cyclin-B1-2 [K11599]
